A KEGG organism pathway
Organism: Anaeromyxobacter sp. Fw109-5 (Prokaryotes > Bacteria > Myxococcota > Anaeromyxobacter)
Genes are placed on KEGG's reference pathway by orthology. The organism may not use every step.

## Genes
  Anae109_2159: Ribonuclease III [K03685; EC 3.1.26.3]
  Anae109_3105: protein of unknown function RIO1 [K07178; EC 2.7.11.1]

The pathway described above: Ribosome biogenesis in eukaryotes - Anaeromyxobacter sp. Fw109-5
KEGG pathway afw03008
Class: Genetic Information Processing > Translation

Ribosomes are the cellular factories responsible for making proteins. In eukaryotes, ribosome biogenesis involves the production and correct assembly of four rRNAs and about 80 ribosomal proteins. It requires hundreds of factors not present in the mature particle. In the absence of these proteins, ribosome biogenesis is stalled and cell growth is terminated even under optimal growth conditions. The primary pre-rRNA transcript is assembled into the 90S pre-ribosome, which contains both 40S and 60S assembly factors. Within this complex, the pre-rRNA is cleaved. pre-60S ribosomes are subjected to several sequential processing steps in the nucleoplasm involving numerous assembly intermediates before it is exported to the cytoplasm and matured into the 60S ribosomal subunit. The pre-40S ribosome is matured to the small ribosomal subunit in the cytoplasm by cleavage.
